L-serine biosynthesis in Komagataeibacter xylinus

Class: Amino-acid biosynthesis. Proteins placed by automatic annotation (unreviewed entries).

Sub-pathway: L-serine from 3-phospho-D-glycerate
Step 1 of 3: phosphoglycerate dehydrogenase (EC 1.1.1.95); 2-oxoglutarate reductase (EC 1.1.1.399). Genes: CFR75_03675 (A0A318PQX9)
  (2R)-3-phosphoglycerate + NAD(+) = 3-phosphooxypyruvate + NADH + H(+) [RHEA:12641]
  (R)-2-hydroxyglutarate + NAD(+) = 2-oxoglutarate + NADH + H(+) [RHEA:49612]
Step 2 of 3: phosphoserine transaminase (EC 2.6.1.52). Genes: CFR75_02275 (A0A318PRM1)
  O-phospho-L-serine + 2-oxoglutarate = 3-phosphooxypyruvate + L-glutamate [RHEA:14329]
Step 3 of 3: phosphoserine phosphatase (EC 3.1.3.3). Genes: serB (CFR75_05495, A0A318PJA2)
  O-phospho-L-serine + H2O = L-serine + phosphate [RHEA:21208]
  O-phospho-D-serine + H2O = D-serine + phosphate [RHEA:24873]
